MapMan bin: Polyamine metabolism > polyamine degradation > FAD-dependent polyamine oxidase activities > peroxisomal polyamine oxidase (PAO2/3/4)
Species: Ananas comosus
Database: MapMan bin assignment (PLAZA 5.0)
Identifier: 8.5.2.2
Parent bin: Polyamine metabolism > polyamine degradation > FAD-dependent polyamine oxidase activities

Genes assigned to this bin (2):
- Aco014840
- LOC109703469 (probable polyamine oxidase 2)
